Organism: Saccharum spontaneum
Source: MapMan bin assignment (PLAZA 5.0)

Genes assigned to this bin (68):
Sspon.08G0010080-2B, Sspon.05G0001300-1A, Sspon.04G0012410-3D, Sspon.08G0010070-4D, Sspon.05G0014230-1P, Sspon.02G0013850-4D, Sspon.01G0027900-2C, Sspon.05G0001300-1P, Sspon.07G0028530-1B, Sspon.02G0013850-1A, Sspon.02G0011280-1A, Sspon.08G0010070-1P, Sspon.05G0013230-3C, Sspon.02G0013850-3C, Sspon.03G0025730-2C, Sspon.05G0014230-1A, Sspon.05G0002290-2B, Sspon.08G0010070-2B, Sspon.07G0027610-1B, Sspon.05G0002290-1A, Sspon.04G0023040-2D, Sspon.08G0021440-2C, Sspon.02G0011280-2D, Sspon.05G0013230-1A, Sspon.02G0011180-1A,
Sspon.04G0012410-2C, Sspon.08G0010080-1A, Sspon.06G0015390-2D, Sspon.02G0013850-2B, Sspon.07G0000930-3C, Sspon.04G0023040-1B, Sspon.05G0014230-2C, Sspon.06G0024980-1B, Sspon.03G0028600-2C, Sspon.06G0024980-2D, Sspon.02G0036590-2C, Sspon.06G0004120-3D, Sspon.05G0014240-2C, Sspon.07G0027610-3D, Sspon.05G0014230-3D, Sspon.05G0002290-3C, Sspon.05G0014240-1A, Sspon.07G0027610-2C, Sspon.05G0001300-2D, Sspon.06G0032220-1C, Sspon.05G0002290-4D, Sspon.08G0010070-2P, Sspon.08G0010070-1A, Sspon.04G0012410-1A, Sspon.05G0014240-3D,
Sspon.04G0025450-2D, Sspon.05G0013230-4D, Sspon.01G0057990-1D, Sspon.08G0021440-1B, Sspon.02G0036590-1B, Sspon.04G0026080-2D, Sspon.08G0010070-3C, Sspon.05G0013230-2B, Sspon.02G0011180-2C, Sspon.01G0027900-1A, Sspon.08G0010100-1A, Sspon.06G0004120-1A, Sspon.08G0010070-1T, Sspon.02G0036590-3D, Sspon.08G0026820-1C, Sspon.03G0025730-1P, Sspon.08G0010080-1P, Sspon.06G0004120-2C

MapMan bin: Protein homeostasis > proteolysis > cysteine-type peptidase activities > C1-class protease (Papain)
Identifier: 19.4.1.1
Parent bin: Protein homeostasis > proteolysis > cysteine-type peptidase activities
